Thiamine metabolism in unclassified Faecalibacterium (metagenomic species pangenome msp_0817)
Subsystem of Gut microbiome atlas model msp_0817, a genome-scale metabolic model of unclassified Faecalibacterium (metagenomic species pangenome msp_0817). It holds 11 reactions.
The model file names no subsystems; reactions are grouped by the subsystem or pathway that their identifiers have in BiGG, VMH, KEGG or MetaCyc, so a group may be only a fragment of its pathway.

1. 1-Deoxy-D-xylulose-5-phosphate pyruvate-lyase (carboxylating), EC 2.2.1.7
   Pyruvate + H+ + Glyceraldehyde3-phosphate -> CO2 + 1-deoxy-D-xylulose5-phosphate  (cytosol)

2. L-cysteine:[ThiI] sulfurtransferase, EC 2.8.1.7
   L-Cysteine + C15811 <-> L-Alanine + C15812  (cytosol)

3. Thiamin diphosphate phosphohydrolase, EC 3.6.1.15
   H2O + TPP -> Phosphate + H+ + Thiamine phosphate  (cytosol)

4. thiamin phosphatase, extracellular, EC 3.1.3.-, 3.1.3.2
   H2O + Thiamine phosphate -> Phosphate + H+ + Thiamin  (cytosol)

5. ATP:thiamin pyrophosphotransferase, EC 2.7.6.2
   ATP + Thiamin -> AMP + TPP  (cytosol)

6. ATP:thiamin pyrophosphotransferase, EC 2.7.4.15, 2.7.6.2
   ATP + TPP <-> ADP + Thiamin triphosphate  (cytosol)

7. Thiamin hydrolase, EC 3.5.99.2
   H2O + Thiamin -> H+ + Toxopyrimidine + 4-Methyl-5--2-hydroxyethyl-thiazole  (cytosol)

8. ATP:4-amino-5-hydroxymethyl-2-methylpyrimidine 5-phosphotransferase, EC 2.7.1.49
   ATP + Toxopyrimidine -> ADP + 4-Amino-5-phosphomethyl-2-methylpyrimidine  (cytosol)

9. ATP:4-amino-2-methyl-5-phosphomethylpyrimidine phosphotransferase, EC 2.7.4.7
   ATP + 4-Amino-5-phosphomethyl-2-methylpyrimidine <-> ADP + 4-Amino-2-methyl-5-diphosphomethylpyrimidine  (cytosol)

10. 2-Methyl-4-amino-5-hydroxymethylpyrimidine-diphosphate:4-methyl-5-, EC 2.5.1.3
   H+ + 4-Methyl-5--2-phosphoethyl-thiazole + 4-Amino-2-methyl-5-diphosphomethylpyrimidine <-> PPi + Thiamine phosphate  (cytosol)

11. ATP:4-methyl-5-(2-hydroxyethyl)-thiazole 2-phosphotransferase, EC 2.7.1.50
   ATP + 4-Methyl-5--2-hydroxyethyl-thiazole -> ADP + 4-Methyl-5--2-phosphoethyl-thiazole  (cytosol)